Leading strand synthesis

Organism: Picea abies
Source: Plant Reactome R-PAB-9675815

Inferred computationally, by protein orthology, from the curated rice pathway; names of forms and residue numbers follow that pathway's proteins.

Parent pathway: DNA strand Elongation

Steps in order:

Step 1. Formation of sliding clamp
Reaction: RFC heteropentamer:RNA primer:DNA primer:origin duplex + PCNA homotrimer + ATP -> ADP + RFC heteropentamer:RNA primer:DNA primer:origin duplex:PCNA homotrimer
Location: nucleoplasm
Where:
  RFC heteropentamer:RNA primer:DNA primer:origin duplex = complex of RFC heteropentamer, RNA primer:origin duplex:DNA primer
  RFC heteropentamer = complex of Homologues of RFC1, Homologues of RFC2, Homologues of RFC3, Homologues of RFC4, Homologues of RFC5
  Homologues of RFC1 = any of MA_3402g0010, MA_10428139g0010
  Homologues of RFC2 = any of MA_10187700g0010, MA_10318746g0010, MA_10436210g0020, MA_117307g0010, MA_540763g0010, MA_10435210g0010
  Homologues of RFC3 = any of MA_167373g0010, MA_8896377g0010, MA_10179229g0010
  Homologues of RFC4 = any of MA_102777g0010, MA_5847g0020
  Homologues of RFC5 = any of MA_168293g0010, MA_10435484g0010
  RNA primer:origin duplex:DNA primer = complex of DNA primer, RNA primer:origin duplex:DNA polymerase alpha:primase complex
  RNA primer:origin duplex:DNA polymerase alpha:primase complex = complex of RNA primer, origin of replication, DNA polymerase alpha:primase
  DNA polymerase alpha:primase = complex of Ghost homologue of POLA1, Ghost homologue of POLA2, Ghost homologue of POLA3, Ghost homologue of POLA4
  PCNA homotrimer = complex of 3 Homologues of PCNA
  Homologues of PCNA = any of MA_10434805g0020, MA_83835g0010
  RFC heteropentamer:RNA primer:DNA primer:origin duplex:PCNA homotrimer = complex of RFC heteropentamer, RNA primer:origin duplex:DNA primer, PCNA homotrimer
Leads to: step 2

Step 2. Dissociation of RFC after sliding clamp formation
Reaction: RFC heteropentamer:RNA primer:DNA primer:origin duplex:PCNA homotrimer -> RFC heteropentamer + RNA primer:DNA primer:origin duplex:PCNA homotrimer
Location: nucleoplasm
Where:
  RNA primer:DNA primer:origin duplex:PCNA homotrimer = complex of RNA primer:origin duplex:DNA primer, PCNA homotrimer
Leads to: step 3

Step 3. Formation of Processive complex
Reaction: RNA primer:DNA primer:origin duplex:PCNA homotrimer + DNA polymerase delta tetramer -> Processive complex
Location: nucleoplasm
Where:
  DNA polymerase delta tetramer = complex of Homologues of POLD1, MA_10435124g0010, Ghost homologue of POLD3, Ghost homologue of POLD4
  Homologues of POLD1 = any of MA_36703g0010, MA_30232g0010, MA_9236818g0010, MA_10427959g0010
  Processive complex = complex of DNA polymerase delta tetramer, RNA primer:DNA primer:origin duplex:PCNA homotrimer
Leads on, in another pathway, to: Formation of Okazaki fragments (in Lagging strand synthesis)

Genes (22): MA_10179229g0010, MA_10187700g0010, MA_102777g0010, MA_10318746g0010, MA_10427959g0010, MA_10428139g0010, MA_10434805g0020, MA_10435124g0010, MA_10435210g0010, MA_10435484g0010, MA_10436210g0020, MA_117307g0010, MA_167373g0010, MA_168293g0010, MA_30232g0010, MA_3402g0010, MA_36703g0010, MA_540763g0010, MA_5847g0020, MA_83835g0010, MA_8896377g0010, MA_9236818g0010